Organism: Avicennia marina
Source: MapMan bin assignment (PLAZA 5.0)

Genes assigned to this bin (1):
- MSTRG.1461

MapMan bin: Protein translocation > endoplasmic reticulum > GET post-translational insertion system > component GET1
Identifier: 23.3.2.2
Parent bin: Protein translocation > endoplasmic reticulum > GET post-translational insertion system
